UMP biosynthesis via de novo pathway in Paenibacillus glucanolyticus

Class: Pyrimidine metabolism. Proteins placed by automatic annotation (unreviewed entries).

Sub-pathway: (S)-dihydroorotate from bicarbonate
Step 1 of 3: carbamoyl-phosphate synthase (glutamine-hydrolyzing) (EC 6.3.5.5); glutaminase (EC 3.5.1.2). Genes: carA (AWU65_18360, A0A163L2B1)
  hydrogencarbonate + L-glutamine + 2 ATP + H2O = carbamoyl phosphate + L-glutamate + 2 ADP + phosphate + 2 H(+) [RHEA:18633]
  L-glutamine + H2O = L-glutamate + NH4(+) [RHEA:15889]
Step 1 of 3: carbamoyl-phosphate synthase (glutamine-hydrolyzing) (EC 6.3.5.5); carbamoyl-phosphate synthase (ammonia) (EC 6.3.4.16). Genes: carB (AWU65_18365, A0A163L2C2)
  hydrogencarbonate + L-glutamine + 2 ATP + H2O = carbamoyl phosphate + L-glutamate + 2 ADP + phosphate + 2 H(+) [RHEA:18633]
  hydrogencarbonate + NH4(+) + 2 ATP = carbamoyl phosphate + 2 ADP + phosphate + 2 H(+) [RHEA:18029]
Step 2 of 3: aspartate carbamoyltransferase (EC 2.1.3.2). Genes: pyrB (AWU65_18350, A0A163L294)
  carbamoyl phosphate + L-aspartate = N-carbamoyl-L-aspartate + phosphate + H(+) [RHEA:20013]
Step 3 of 3: dihydroorotase (EC 3.5.2.3). Genes: pyrC (AWU65_18355, A0A163L2A1)
  (S)-dihydroorotate + H2O = N-carbamoyl-L-aspartate + H(+) [RHEA:24296]

Sub-pathway: orotate from (S)-dihydroorotate (quinone route)
Step 1 of 1: dihydroorotate dehydrogenase (quinone) (EC 1.3.5.2); dihydroorotate dehydrogenase (NAD(+)) (EC 1.3.1.14). Genes: pyrD (AWU65_28765, A0A163F0B1)
  (S)-dihydroorotate + a quinone = orotate + a quinol [RHEA:30187]
  (S)-dihydroorotate + NAD(+) = orotate + NADH + H(+) [RHEA:13513]

Sub-pathway: UMP from orotate
Step 1 of 2: orotate phosphoribosyltransferase (EC 2.4.2.10). Genes: pyrE (AWU65_18375, A0A162EMJ6)
  orotidine 5'-phosphate + diphosphate = orotate + 5-phospho-alpha-D-ribose 1-diphosphate [RHEA:10380]
Step 2 of 2: orotidine-5'-phosphate decarboxylase (EC 4.1.1.23). Genes: pyrF (AWU65_18370, A0A163L2D2)
  orotidine 5'-phosphate + H(+) = UMP + CO2 [RHEA:11596]

Not placed at a step:
Member. Genes: pyrD (AWU65_11850, A0A163JFN1)
  (S)-dihydroorotate + A = orotate + AH2 [RHEA:18073]
